Organism: Vanilla planifolia
Source: MapMan bin assignment (PLAZA 5.0)

Genes assigned to this bin (2):
- HPP92_022387
- HPP92_022388

MapMan bin: DNA damage response > DNA damage sensing and signalling > DNA damage checkpoint activation > ATR-ATRIP DNA damage sensor complex > kinase component ATR
Identifier: 14.1.3.1.1
Parent bin: DNA damage response > DNA damage sensing and signalling > DNA damage checkpoint activation > ATR-ATRIP DNA damage sensor complex
